Vitamin B2 metabolism in Ewingella americana BRK18a
Subsystem of AGORA2 Ewingella americana BRK18a, a genome-scale metabolic model of Ewingella americana BRK18a, version 2.01. It holds 13 reactions and 13 genes.

1. 3,4-Dihydroxy-2-butanone-4-phosphate synthase (DB4PS), EC 4.1.99.12
   D-ribulose 5-phosphate(2-) → 3,4-dihydroxy-2-butanone 4-phosphate + Formate + H+  (cytosol)
   Genes: A8A01_RS22545 and (A8A01_RS13680 or A8A01_RS23990)
   MetaNetX MNXR26412

2. riboflavin synthase (RBFSa), EC 2.5.1.9
   4-(1-D-Ribitylamino)-5-aminouracil + 3,4-dihydroxy-2-butanone 4-phosphate → 6,7-Dimethyl-8-(1-D-ribityl)lumazine + 2 H2O + phosphate  (cytosol)
   Genes: A8A01_RS26520
   MetaNetX MNXR82301

3. riboflavin synthase (RBFSb), EC 2.5.1.9
   2 6,7-Dimethyl-8-(1-D-ribityl)lumazine → 4-(1-D-Ribitylamino)-5-aminouracil + Riboflavin  (cytosol)
   Genes: A8A01_RS24480
   MetaNetX MNXR84099

4. Riboflavin Kinase (RBFK), EC 2.7.1.26
   ATP + Riboflavin → ADP + FMN + H+  (cytosol)
   Genes: A8A01_RS31340 and A8A01_RS31340
   KEGG R00549; MetaNetX MNXR103429

5. FMN Adenylyltransferase (FMNAT), EC 2.7.7.2
   ATP + FMN + H+ → FAD + Diphosphate  (cytosol)
   Genes: A8A01_RS31340 and A8A01_RS31340
   Rhea 17240; KEGG R00161; MetaNetX MNXR95501

6. FMN reductase (FMNRx), EC 1.5.1.29
   FMN + H+ + NADH → Reduced FMN + NAD+  (cytosol)
   Genes: A8A01_RS19235
   MetaNetX MNXR69003

7. Ferroxidase (FERO), EC 1.16.3.1
   4 Fe2+ + 4 H+ + O2 → 4 Fe3+ + 2 H2O  (cytosol)
   Genes: A8A01_RS27925
   MetaNetX MNXR2250

8. GTP cyclohydrolase II (GTPCII), EC 3.5.4.25
   GTP + 3 H2O → 2,5-Diamino-6-hydroxy-4-(5-phosphoribosylamino)-pyrimidine + Formate + 2 H+ + Diphosphate  (cytosol)
   Genes: A8A01_RS13680 or A8A01_RS23990
   MetaNetX MNXR2835

9. diaminohydroxyphosphoribosylaminopyrimidine deaminase (DHPPDA), EC 3.5.4.26
   2,5-Diamino-6-hydroxy-4-(5-phosphoribosylamino)-pyrimidine + H2O + H+ → 5-Amino-6-(5-phosphoribosylamino)uracil + Ammonium  (cytosol)
   Genes: A8A01_RS26525 and A8A01_RS26525
   MetaNetX MNXR82287

10. 5-amino-6-(5-phosphoribosylamino)uracil reductase (APRAUR), EC 1.1.1.193
   5-Amino-6-(5-phosphoribosylamino)uracil + H+ + NADPH → 5-Amino-6-(5-phosphoribitylamino)uracil + NADP+  (cytosol)
   Genes: A8A01_RS26525
   MetaNetX MNXR745

11. pyrimidine phosphatase (PMDPHT), EC 3.1.3.-
   5-Amino-6-(5-phosphoribitylamino)uracil + H2O → 4-(1-D-Ribitylamino)-5-aminouracil + phosphate  (cytosol)
   MetaNetX MNXR4352

12. GTP diphosphokinase (GTPDPK), EC 2.7.6.5
   ATP + GTP → AMP + Guanosine 3-diphosphate 5-triphosphate + H+  (cytosol)
   Genes: A8A01_RS30730 or (A8A01_RS01815 or A8A01_RS11735)
   MetaNetX MNXR69192

13. 5-Nucleotidase (dTMP) (NTD5_a), EC 3.1.3.35, 3.1.3.5, 3.1.3.89
   H2O + NMN → phosphate + N-Ribosylnicotinamide  (cytosol)
   Genes: A8A01_RS28315
   MetaNetX MNXR15016

Genes: A8A01_RS26525, A8A01_RS22545, A8A01_RS13680, A8A01_RS23990, A8A01_RS27925, A8A01_RS31340, A8A01_RS19235, A8A01_RS30730, A8A01_RS01815, A8A01_RS11735, A8A01_RS28315, A8A01_RS26520, A8A01_RS24480